Organism: Malus domestica. Proteins placed by automatic annotation (unreviewed entries).

Sub-pathway: glutaryl-CoA from L-lysine
Step 6 of 6: dihydrolipoyllysine-residue succinyltransferase (EC 2.3.1.61). Genes: DVH24_028164 (A0A498HFA2), DVH24_032343 (A0A498J460), DVH24_004123 (A0A498K7I8)
  N(6)-[(R)-dihydrolipoyl]-L-lysyl-[protein] + succinyl-CoA = N(6)-[(R)-S(8)-succinyldihydrolipoyl]-L-lysyl-[protein] + CoA [RHEA:15213]

Not placed at a step:
Other members. Genes: DVH24_018301 (A0A498KDK1), DVH24_018298 (A0A498KFW6)

Pathway: L-lysine degradation via saccharopine pathway (amino-acid degradation) in Malus domestica.
